MapMan bin: Protein biosynthesis > mRNA quality control > NMD Nonsense-Mediated Decay > co-effector protein (UPF2)
Species: Zea mays
Database: MapMan bin assignment (PLAZA 5.0)
Identifier: 17.3.2.4
Parent bin: Protein biosynthesis > mRNA quality control > NMD Nonsense-Mediated Decay

Genes assigned to this bin (2):
- LOC100194141 (uncharacterized LOC100194141)
- LOC103627442 (regulator of nonsense transcripts UPF2)
